NADH dehydrogenase in Chlorobium limicola

Genome GCF_000020465.1 (Chlorobiota); 12 of 15 orthologous groups present.

- NuoB, NADH:ubiquinone oxidoreductase 20 kD subunit (chain B) or related Fe-S oxidoreductase (COG0377; EC 7.1.1.2): CLIM_RS04245 (WP_012465803.1, 189 aa)
- NuoD, NADH:ubiquinone oxidoreductase 49 kD subunit (chain D) (COG0649; EC 7.1.1.2): CLIM_RS04255 (WP_041465663.1, 400 aa)
- NuoK, NADH:ubiquinone oxidoreductase subunit 11 or 4L (chain K) (COG0713; EC 7.1.1.2): CLIM_RS04275 (WP_012465809.1, 105 aa)
- NuoA, NADH:ubiquinone oxidoreductase subunit 3 (chain A) (COG0838; EC 7.1.1.2): CLIM_RS04240 (WP_012465802.1, 143 aa)
- NuoJ, NADH:ubiquinone oxidoreductase subunit 6 (chain J) (COG0839; EC 7.1.1.2): CLIM_RS04270 (WP_012465808.1, 173 aa)
- NuoC, NADH:ubiquinone oxidoreductase 27 kD subunit (chain C) (COG0852; EC 7.1.1.2): CLIM_RS04250 (WP_012465804.1, 175 aa)
- NuoH, NADH:ubiquinone oxidoreductase subunit 1 (chain H) (COG1005; EC 7.1.1.2): CLIM_RS04260 (WP_012465806.1, 372 aa)
- NuoN, NADH:ubiquinone oxidoreductase subunit 2 (chain N) (COG1007; EC 7.1.1.2): CLIM_RS04290 (WP_012465812.1, 511 aa)
- NuoM, NADH:ubiquinone oxidoreductase subunit 4 (chain M) (COG1008; EC 7.1.1.2): CLIM_RS04285 (WP_012465811.1, 545 aa)
- NuoL, Membrane H+-translocase/NADH:ubiquinone oxidoreductase subunit 5 (chain L)/Multisubunit Na+/H+ antiporter, MnhA subunit (COG1009; EC 7.1.1.2): CLIM_RS04280 (WP_012465810.1, 770 aa), CLIM_RS04910 (WP_012465932.1, 767 aa)
- NuoG, NADH dehydrogenase/NADH:ubiquinone oxidoreductase 75 kD subunit (chain G) (COG1034; EC 7.1.1.2): CLIM_RS01785 (WP_012465318.1, 658 aa)
- NuoI, Formate hydrogenlyase subunit 6/NADH:ubiquinone oxidoreductase 23 kD subunit (chain I) (COG1143; EC 7.1.1.2): CLIM_RS00970 (WP_012465163.1, 225 aa), CLIM_RS01120 (WP_012465189.1, 102 aa), CLIM_RS04265 (WP_012465807.1, 204 aa), CLIM_RS04970 (WP_012465944.1, 279 aa), CLIM_RS13620 (WP_012465188.1, 164 aa)
Not found in this genome: NuoF (COG1894), NuoE (COG1905), NDUFA12 (COG3761)
